Lanosterol biosynthesis in Leishmania major

Class: Terpene metabolism. Proteins placed by automatic annotation (unreviewed entries).

Sub-pathway: lanosterol from farnesyl diphosphate
Step 1 of 3: squalene synthase (EC 2.5.1.21). Genes: Q25308, LMJF_31_2940 (Q4Q5W4)
  2 (2E,6E)-farnesyl diphosphate + NADH + H(+) = squalene + 2 diphosphate + NAD(+) [RHEA:32299]
  2 (2E,6E)-farnesyl diphosphate + NADPH + H(+) = squalene + 2 diphosphate + NADP(+) [RHEA:32295]
Step 2 of 3: squalene monooxygenase (EC 1.14.14.17). Genes: LMJF_13_1620 (Q4QFZ2)
  squalene + reduced [NADPH--hemoprotein reductase] + O2 = (S)-2,3-epoxysqualene + oxidized [NADPH--hemoprotein reductase] + H2O + H(+) [RHEA:25282]
